Sphingolipid de novo biosynthesis

Organism: Dictyostelium discoideum
Source: Reactome R-DDI-1660661; GO: sphingolipid biosynthetic process (GO:0030148)

Inferred computationally, by protein orthology, from the curated human pathway; names of forms and residue numbers follow that pathway's proteins.

References, PMID: 20919643, 12011104

Parent pathway: Sphingolipid metabolism

Steps, following the curated links (steps without a link are placed after those that make their inputs):

1. KDSR reduces 3-ketosphingoid
Equation: NADPH [cytosol] + 3-ketosphingoid [endoplasmic reticulum membrane] + H+ [cytosol] → sphingoid [cytoplasm] + NADP+ [cytosol]
Catalyst: KDSR (ksrA-1) [endoplasmic reticulum membrane], 3-dehydrosphinganine reductase activity (EC 1.1.1.102)
Where:
  3-ketosphingoid = 3-dehydrosphingoid base(1+)
References, PMID: 15328338, 28575652
Followed by: step 2, step 5, step 6

2. sphingoid + acyl-CoA => dihydroceramide + CoASH
Equation: acyl-CoA [cytosol] + sphingoid [cytoplasm] → DHCE [endoplasmic reticulum membrane] + CoA-SH [cytosol] + H+ [cytosol]
Catalyst: crsA [endoplasmic reticulum membrane], sphingosine N-acyltransferase activity (EC 2.3.1.24)
Where:
  DHCE = dihydroceramide
  CoA-SH = coenzyme A(4-)
References, PMID: 22248339, 16793762, 24782409, 26248326, 36947340, 30953657, 18165233, 20502986, 20919646, 16100120, 23754960
Followed by: step 4, step 3

3. DEGS2 oxygenates dihydroceramide
Equation: O2 [cytosol] + DHCE [endoplasmic reticulum membrane] + CYB5B:Fe2+ [endoplasmic reticulum membrane] + H+ [cytosol] → CYB5B:Fe3+ [endoplasmic reticulum membrane] + H2O [cytosol] + phytoceramide [endoplasmic reticulum membrane]
Catalyst: desA [endoplasmic reticulum membrane], sphingolipid C4-monooxygenase activity (EC 1.14.18.5)
Where:
  CYB5B:Fe2+ = complex of Fe2+, CYB5B (DDB_G0290697)
  CYB5B:Fe3+ = complex of Fe3+, CYB5B (DDB_G0290697)
References, PMID: 36907437, 15063729
Leads on, in another pathway, to: ACER3 hydrolyzes phytoceramide (in Sphingolipid catabolism)

4. DEGS1 dehydrogenates dihydroceramide
Equation: O2 [cytosol] + DHCE [endoplasmic reticulum membrane] + 2 CYB5B:Fe2+ [endoplasmic reticulum membrane] + 2 H+ [cytosol] → 2 CYB5B:Fe3+ [endoplasmic reticulum membrane] + (4E)-CERA [endoplasmic reticulum membrane] + 2 H2O [cytosol]
Catalyst: desA [endoplasmic reticulum membrane], sphingolipid delta-4 desaturase activity (EC 1.14.19.17)
Where:
  (4E)-CERA = (4E)-unsatiated ceramide
References, PMID: 9355743, 37187315, 11937514, 37195341, 22200621, 9312549, 9188692

5. SPHK1 phosphorylates sphingoid
Equation: SPG [cytosol] + ATP [cytosol] → S1P [cytoplasm] + ADP [cytosol] + H+ [cytosol]
Catalyst: Homologues of SPHK1 [cytosol], lipid kinase activity
Where:
  SPG = sphingoid base(1+)
  S1P = sphingoid 1-phosphate(1-)
  Homologues of SPHK1 = any of SPHK1 (sgkB), sgkC(1-384), SPHK1 (sgkA)
References, PMID: 10947957, 33171624, 30591148, 10802064, 21864225, 23602659, 24977491, 28415564
Follows, from another pathway: PLPP1,2,3 dephosphorylate cytosolic sphingosine-1-phosphate (in Sphingolipid catabolism)
Followed by: step 7, step 8
Leads on, in another pathway, to: PLPP1,2,3 dephosphorylate cytosolic sphingosine-1-phosphate (in Sphingolipid catabolism); SGPP1,2 dephosphorylate sphingoid-1-phosphates (in Sphingolipid catabolism); PXLP-SGPL1 cleaves sphingoid-1-phosphates (in Sphingolipid catabolism)

6. SPHK2 phosphorylates sphingoid
Equation: SPG [cytosol] + ATP [cytosol] → S1P [cytoplasm] + ADP [cytosol] + H+ [cytosol]
Catalyst: Homologues of SPHK2 [cytosol], lipid kinase activity
Negative regulators: SPHK2:SPHK2 inhibitors [cytosol]
Where:
  Homologues of SPHK2 = any of SPHK2 (sgkB), sgkC(1-654), SPHK2 (sgkA)
  SPHK2:SPHK2 inhibitors = complex of SPHK2 inhibitors, Homologues of SPHK2
  SPHK2 inhibitors = any of opaganib, ROMe, MP-A08, SLM6071469
  opaganib = opaganib [Guide to Pharmacology:6624]
  ROMe = ROMe [Guide to Pharmacology:6625]
  MP-A08 = MP-A08 [Guide to Pharmacology:10219]
  SLM6071469 = SLM6071469 [Guide to Pharmacology:10641]
References, PMID: 16118219, 21864225, 10751414, 28415564
Follows, from another pathway: PLPP1,2,3 dephosphorylate cytosolic sphingosine-1-phosphate (in Sphingolipid catabolism)
Followed by: step 7, step 8
Leads on, in another pathway, to: PLPP1,2,3 dephosphorylate cytosolic sphingosine-1-phosphate (in Sphingolipid catabolism); SGPP1,2 dephosphorylate sphingoid-1-phosphates (in Sphingolipid catabolism); PXLP-SGPL1 cleaves sphingoid-1-phosphates (in Sphingolipid catabolism)

7. ABCC1,ABCG2 transport C18-S1P to extracellular region
Equation: H2O [cytosol] + C18-S1P [cytosol] + ATP [cytosol] → C18-S1P [extracellular region] + Pi [cytosol] + ADP [cytosol] + H+ [cytosol]
Catalyst: ABCC1,ABCG2 [plasma membrane], sphingolipid intramembrane carrier activity
Where:
  C18-S1P = sphingosine 1-phosphate(1-)
  ABCC1,ABCG2 = any of ABCC1 (abcC8), Homologues of HC-ABCG2
  Homologues of HC-ABCG2 = any of HC-ABCG2 (abcG24), HC-ABCG2 (abcG22), HC-ABCG2 (abcG1), HC-ABCG2 (abcG8), HC-ABCG2 (abcG12), HC-ABCG2 (abcG7), HC-ABCG2 (abcG4)
  HC-ABCG2 (abcG24): with L-cystine (cross-link) at 603
  HC-ABCG2 (abcG22): with L-cystine (cross-link) at 603
  HC-ABCG2 (abcG1): with L-cystine (cross-link) at 603
  HC-ABCG2 (abcG8): with L-cystine (cross-link) at 603
  HC-ABCG2 (abcG12): with L-cystine (cross-link) at 603
  HC-ABCG2 (abcG7): with L-cystine (cross-link) at 603
  HC-ABCG2 (abcG4): with L-cystine (cross-link) at 603
References, PMID: 17050692, 20110355, 19370318
Leads on, in another pathway, to: PLPP1 dephosphorylates extracellular sphingosine-1-phosphate (in Sphingolipid catabolism)

8. SPNS2,MFSD2B transport S1P from cytosol to extracellular region
Equation: S1P [cytoplasm] → S1P [extracellular region]
Catalyst: DDB_G0282159 [plasma membrane], sphingolipid intramembrane carrier activity
References, PMID: 23180825, 37390971, 30655317, 29563527, 37224812
Leads on, in another pathway, to: PLPP1 dephosphorylates extracellular sphingosine-1-phosphate (in Sphingolipid catabolism)

9. FA2H hydroxylates 1,2-saturated fatty acids
Equation: FA [cytosol] + O2 [cytosol] + 2 CYB5B:Fe2+ [endoplasmic reticulum membrane] + 2 H+ [cytosol] → 2 CYB5B:Fe3+ [endoplasmic reticulum membrane] + H2O [cytosol] + 2-OH FA [cytosol]
Catalyst: FA2H (DDB_G0269908) [endoplasmic reticulum membrane], fatty acid 2-hydroxylase activity
Where:
  FA = 2-saturated fatty acid anion
  2-OH FA = (2R)-2-hydroxy fatty acid anion
References, PMID: 20026285, 36902339, 17355976, 22517924, 15337768

10. SPHK2 binds SPHK2 inhibitors
Equation: SPHK2 inhibitors + Homologues of SPHK2 → SPHK2:SPHK2 inhibitors
Takes place in: cytosol
References, PMID: 31895563, 21620961, 25788259, 22970244, 31783527, 20061445

Members (17): DDB_G0269908, DDB_G0282159, DDB_G0290697, abcC8, abcG1, abcG12, abcG22, abcG24, abcG4, abcG7, abcG8, crsA, desA, ksrA-1, sgkA, sgkB, sgkC